Heme biosynthesis in Marinithermus hydrothermalis DSM 14884

Genome GCF_000195335.1 (Deinococcota); 11 of 14 orthologous groups present.

- GlnS, Glutamyl-tRNA synthetase (COG0008; EC 6.1.1.17): MARKY_RS03905 (WP_013703571.1, 481 aa), MARKY_RS08175 (WP_013704408.1, 767 aa)
  tRNA(Glu) + L-glutamate + ATP = L-glutamyl-tRNA(Glu) + AMP + diphosphate
- HemA, Glutamyl-tRNA reductase (COG0373; EC 1.2.1.70): MARKY_RS08470 (WP_013704466.1, 405 aa)
  (S)-4-amino-5-oxopentanoate + tRNA(Glu) + NADP(+) = L-glutamyl-tRNA(Glu) + NADPH + H(+)
- HemL, Glutamate-1-semialdehyde aminotransferase (COG0001; EC 5.4.3.8): MARKY_RS06745 (WP_013704131.1, 426 aa)
  (S)-4-amino-5-oxopentanoate = 5-aminolevulinate
- HemB, Delta-aminolevulinic acid dehydratase (porphobilinogen synthase) (COG0113; EC 4.2.1.24): MARKY_RS04225 (WP_013703632.1, 323 aa)
  2 5-aminolevulinate = porphobilinogen + 2 H2O + H(+)
- HemC, Porphobilinogen deaminase (COG0181; EC 2.5.1.61): MARKY_RS01465 (WP_013703098.1, 305 aa)
  4 porphobilinogen + H2O = hydroxymethylbilane + 4 NH4(+)
- HemD, Uroporphyrinogen-III synthase (COG1587; EC 4.2.1.75): MARKY_RS08475 (WP_013704467.1, 233 aa), MARKY_RS09390 (WP_013704647.1, 275 aa)
  hydroxymethylbilane = uroporphyrinogen III + H2O
- HemE, Uroporphyrinogen-III decarboxylase (COG0407; EC 4.1.1.37): MARKY_RS05715 (WP_041657860.1, 342 aa)
  uroporphyrinogen III + 4 H(+) = coproporphyrinogen III + 4 CO2
- HemN, Coproporphyrinogen III oxidase, SAM-dependent (COG0635; EC 1.3.98.3): MARKY_RS08485 (WP_041658388.1, 367 aa)
  coproporphyrinogen III + 2 S-adenosyl-L-methionine = protoporphyrinogen IX + 2 5'-deoxyadenosine + 2 L-methionine + 2 CO2
- HemY, Protoporphyrinogen IX oxidase (COG1232; EC 1.3.3.4): MARKY_RS05705 (WP_013703929.1, 467 aa)
  protoporphyrinogen IX + 3 O2 = protoporphyrin IX + 3 H2O2
- HemH, Protoheme ferro-lyase (ferrochelatase) (COG0276; EC 4.99.1.1): MARKY_RS05710 (WP_013703930.1, 298 aa)
- CysG2, Siroheme synthase (precorrin-2 oxidase/ferrochelatase domain) (COG1648; EC 1.3.1.76): MARKY_RS09385 (WP_013704646.1, 216 aa)
  precorrin-2 + NAD(+) = sirohydrochlorin + NADH + 2 H(+)
Not found in this genome: HemF (COG0408), FldA (COG0716), HemJ (COG1981)
